Phenylpropanoid biosynthesis - Oculina patagonica
KEGG pathway opg00940
Organism: Oculina patagonica
The steps and any description are KEGG's general ones. This genome's genes are matched to them by orthology.
Only part of this genome's gene assignments is listed here.
Class: Metabolism > Biosynthesis of other secondary metabolites

Phenylpropanoids are a group of plant secondary metabolites derived from phenylalanine and having a wide variety of functions both as structural and signaling molecules. Phenylalanine is first converted to cinnamic acid by deamination. It is followed by hydroxylation and frequent methylation to generate coumaric acid and other acids with a phenylpropane (C6-C3) unit. Reduction of the CoA-activated carboxyl groups of these acids results in the corresponding aldehydes and alcohols. The alcohols are called monolignols, the starting compounds for biosynthesis of lignin.

Reactions:
Coniferyl alcohol <=> Guaiacyl lignin (R02596, EC 1.11.1.7). Catalysed by peroxiredoxin 6: LOC144630305 (144630305), LOC144630313 (144630313).
Sinapyl alcohol <=> Syringyl lignin (R03919, EC 1.11.1.7). Catalysed by peroxiredoxin 6: LOC144630305, LOC144630313.
5-Hydroxyconiferyl alcohol <=> 5-Hydroxy-guaiacyl lignin (R07443, EC 1.11.1.7). Catalysed by peroxiredoxin 6: LOC144630305, LOC144630313.
4-Coumaryl alcohol <=> p-Hydroxyphenyl lignin (R04007, EC 1.11.1.7). Catalysed by peroxiredoxin 6: LOC144630305, LOC144630313.
